Organism: Glycine max
Source: MapMan bin assignment (PLAZA 5.0)

Genes assigned to this bin (2):
- LOC100804041 (sec1 family domain-containing protein MIP3)
- LOC100808775 (sec1 family domain-containing protein MIP3)

MapMan bin: Vesicle trafficking > Golgi-ER retrograde trafficking > vesicle tethering > DSL1 tethering complex > component MIP3
Identifier: 22.2.3.2.4
Parent bin: Vesicle trafficking > Golgi-ER retrograde trafficking > vesicle tethering > DSL1 tethering complex
